Glycerophospholipid metabolism in Desulfovibrio psychrotolerans

Class: Membrane lipid metabolism. Proteins placed by automatic annotation (unreviewed entries).

Member: glycerol-3-phosphate dehydrogenase [NAD(P)(+)] (EC 1.1.1.94); glycerol-3-phosphate dehydrogenase (NAD(+)) (EC 1.1.1.8). Genes: gpsA (DSM19430T_10290, A0A7J0BT88)
  sn-glycerol 3-phosphate + NAD(+) = dihydroxyacetone phosphate + NADH + H(+) [RHEA:11092]
  sn-glycerol 3-phosphate + NADP(+) = dihydroxyacetone phosphate + NADPH + H(+) [RHEA:11096]
